L-proline biosynthesis in Spiribacter aquaticus

Class: Amino-acid biosynthesis. Proteins placed by automatic annotation (unreviewed entries).

Sub-pathway: L-glutamate 5-semialdehyde from L-glutamate
Step 1 of 2: glutamate 5-kinase (EC 2.7.2.11). Genes: proB (FPL11_07430, A0A557RH30)
  L-glutamate + ATP = L-glutamyl 5-phosphate + ADP [RHEA:14877]
Step 2 of 2: glutamate-5-semialdehyde dehydrogenase (EC 1.2.1.41). Genes: proA (FPL11_06890, A0A557RGW0)
  L-glutamate 5-semialdehyde + phosphate + NADP(+) = L-glutamyl 5-phosphate + NADPH + H(+) [RHEA:19541]

Sub-pathway: L-proline from L-glutamate 5-semialdehyde
Step 1 of 1: pyrroline-5-carboxylate reductase (EC 1.5.1.2). Genes: proC (FPL11_02685, A0A557RN48)
  L-proline + NAD(+) = (S)-1-pyrroline-5-carboxylate + NADH + 2 H(+) [RHEA:14105]
  L-proline + NADP(+) = (S)-1-pyrroline-5-carboxylate + NADPH + 2 H(+) [RHEA:14109]
